# Vancomycin resistance - Sphingopyxis macrogoltabida 203
KEGG pathway smaz01502
Organism: Sphingopyxis macrogoltabida 203 (Prokaryotes > Bacteria > Alphaproteobacteria > Sphingopyxis)
Projected from a reference pathway through KEGG orthologs, so not all of it need apply to this organism.
Class: Human Diseases > Drug resistance: antimicrobial

Vancomycin (VCM) is a glycopeptide antibiotic agent that inhibits the synthesis of peptidolgycan in the production of bacterial cell walls. It is active in most Gram-positive bacteria and acts by binding to the D-Ala-D-Ala C-terminus of pentapeptide, thus blocking the addition of subunits to the peptidoglycan backbone. The resistance to VCM was first described among enterococci in the late 1980s in Europe. Subsequently, vancomycin-resistant enteococci (VRE) have been observed in many countries. The genes encoding resistance are carried on plasmids that can tranfer themselves from cell to cell and on tranponsons that can jump from plamids to the chromosome. Up to now, at least six resistance operon types are characterized, namely VanA, VanB, VanC, VanD, VanE and VanG. The VanA and VanB operons are detected on plasmids or in the chromosome, whereas the rest are found in the chromosome. In addition, Streptomyces, which is non-pathogenic, non-glycopeptide-producing actinomycete, also shows high-level resistance to VCM. In Streptomyces, novel genes (vanK and vanJ) are characterized with no counterparts found in the resistance clusters of pathogenic bacteria. The expression of vancomycin resistance pathway is induced by the VanS-VanR two component system, and D-Ala-D-Lac or D-Ala-D-Ser dipsipeptides are formed in place of D-Ala-D-Ala dipeptide. Thus, VCM cannot bind to pentadepsipeptide[D-Lac] or pentadepsipeptide[D-Ser]. The D-Ala-D-Lac variation shows high levels of resistance to VCM, especially in VanA type, wheras the D-Ala-D-Ser variation shows low levels of resistance. The modified pepidoglycan can interact with cross-linking enzymes (PBPs), thus cell wall is successfully formed.

Genes:
* LH19_16265: phosphoribosylglycinamide synthetase [K01921; EC 6.3.2.4]
* LH19_13895: D-alanine--D-alanine ligase [K01921; EC 6.3.2.4]
* LH19_08035: alanine racemase [K01775; EC 5.1.1.1]
* LH19_06410: hypothetical protein [K01775; EC 5.1.1.1]
* LH19_13930: UDP-N-acetylmuramoylalanyl-D-glutamyl-2,6-diaminopimelate--D-alanyl-D-alanine ligase [K01929; EC 6.3.2.10]
* mraY (LH19_13925): phospho-N-acetylmuramoyl-pentapeptide-transferase [K01000; EC 2.7.8.13]
* LH19_13910: UDP-diphospho-muramoylpentapeptide beta-N-acetylglucosaminyltransferase [K02563; EC 2.4.1.227]
